EMBL GEMs Xanthomonas translucens pv undulosa Xtu 4699: Membrane Lipid Metabolism
Organism: Xanthomonas translucens pv undulosa Xtu 4699
53 reactions and 29 genes.
The model file names no subsystems; reactions are grouped by the subsystem or pathway that their identifiers have in BiGG, VMH, KEGG or MetaCyc, so a group may be only a fragment of its pathway.

1. Acyl-CoA dehydrogenase (butanoyl-CoA) (ACOAD1f), EC 1.3.99.3
   Butanoyl-CoA + Flavin adenine dinucleotide oxidized ⇌ Crotonoyl-CoA + Flavin adenine dinucleotide reduced  (cytosol)
   Genes: WP_003466693.1 or WP_003466965.1 or WP_047325589.1

2. 3-hydroxyacyl-CoA dehydratase (3-hydroxybutanoyl-CoA) (ECOAH1), EC 4.2.1.55
   (S)-3-Hydroxybutanoyl-CoA ⇌ Crotonoyl-CoA + H2O  (cytosol)
   Genes: WP_003465522.1 or WP_047324684.1 or WP_047325628.1

3. Acyl-CoA dehydrogenase (hexanoyl-CoA) (ACOAD2f), EC 1.3.99.3
   Flavin adenine dinucleotide oxidized + Hexanoyl-CoA (n-C6:0CoA) ⇌ Flavin adenine dinucleotide reduced + Trans-Hex-2-enoyl-CoA  (cytosol)
   Genes: WP_003466693.1 or WP_003466965.1 or WP_047325589.1

4. 3-hydroxyacyl-CoA dehydratase (3-hydroxyhexanoyl-CoA) (ECOAH2), EC 4.2.1.74
   (S)-3-Hydroxyhexanoyl-CoA ⇌ H2O + Trans-Hex-2-enoyl-CoA  (cytosol)
   Genes: WP_003465522.1 or WP_047324684.1 or WP_047325628.1

5. Acyl-CoA dehydrogenase (octanoyl-CoA) (ACOAD3f), EC 1.3.99.3
   Flavin adenine dinucleotide oxidized + Octanoyl-CoA (n-C8:0CoA) ⇌ Flavin adenine dinucleotide reduced + Trans-Oct-2-enoyl-CoA  (cytosol)
   Genes: WP_003466693.1 or WP_003466965.1 or WP_047325589.1

6. 3-hydroxyacyl-CoA dehydratase (3-hydroxyoctanoyl-CoA) (ECOAH3), EC 4.2.1.74
   (S)-3-Hydroxyoctanoyl-CoA ⇌ H2O + Trans-Oct-2-enoyl-CoA  (cytosol)
   Genes: WP_003465522.1 or WP_047324684.1 or WP_047325628.1

7. Acyl-CoA dehydrogenase (dodecanoyl-CoA) (ACOAD5f), EC 1.3.99.3
   Dodecanoyl-CoA (n-C12:0CoA) + Flavin adenine dinucleotide oxidized → Trans-Dodec-2-enoyl-CoA + Flavin adenine dinucleotide reduced  (cytosol)
   Genes: WP_003466693.1 or WP_003466965.1 or WP_047325589.1

8. 3-hydroxyacyl-CoA dehydratase (3-hydroxydodecanoyl-CoA) (ECOAH5), EC 4.2.1.74
   (S)-3-Hydroxydodecanoyl-CoA ⇌ Trans-Dodec-2-enoyl-CoA + H2O  (cytosol)
   Genes: WP_003465522.1 or WP_047324684.1 or WP_047325628.1

9. Acyl-CoA dehydrogenase (tetradecanoyl-CoA) (ACOAD6f), EC 1.3.99.3
   Flavin adenine dinucleotide oxidized + Tetradecanoyl-CoA (n-C14:0CoA) ⇌ Flavin adenine dinucleotide reduced + Trans-Tetradec-2-enoyl-CoA  (cytosol)
   Genes: WP_003466693.1 or WP_003466965.1 or WP_047325589.1

10. 3-cis-2-trans-enoyl-CoA isomerase (CTECOAI6), EC 5.3.3.8
   Tetradecenoyl-CoA (n-C14:1CoA) ⇌ Trans-Tetradec-2-enoyl-CoA  (cytosol)
   Genes: WP_038236897.1 or WP_047325628.1

11. 3-hydroxyacyl-CoA dehydratase (3-hydroxytetradecanoyl-CoA) (ECOAH6), EC 4.2.1.74
   (S)-3-Hydroxytetradecanoyl-CoA ⇌ H2O + Trans-Tetradec-2-enoyl-CoA  (cytosol)
   Genes: WP_003465522.1 or WP_047324684.1 or WP_047325628.1

12. Acyl-CoA dehydrogenase (octadecanoyl-CoA) (ACOAD8f)
   Flavin adenine dinucleotide oxidized + Stearoyl-CoA (n-C18:0CoA) ⇌ Flavin adenine dinucleotide reduced + Trans-Octadec-2-enoyl-CoA  (cytosol)
   Genes: WP_003466693.1 or WP_003466965.1 or WP_047325589.1

13. 3-cis-2-trans-enoyl-CoA isomerase (CTECOAI8), EC 5.3.3.8
   Octadecenoyl-CoA (n-C18:1CoA) ⇌ Trans-Octadec-2-enoyl-CoA  (cytosol)
   Genes: WP_038236897.1 or WP_047325628.1

14. 3-hydroxyacyl-CoA dehydratase (3-hydroxyoctadecanoyl-CoA) (ECOAH8), EC 4.2.1.134
   (S)-3-Hydroxyoctadecanoyl-CoA ⇌ H2O + Trans-Octadec-2-enoyl-CoA  (cytosol)
   Genes: WP_003465522.1 or WP_047324684.1 or WP_047325628.1

15. 3-cis-2-trans-enoyl-CoA isomerase (CTECOAI7), EC 5.3.3.8
   Hexadecenoyl-CoA (n-C16:1CoA) ⇌ Trans-Hexadec-2-enoyl-CoA  (cytosol)
   Genes: WP_038236897.1 or WP_047325628.1

16. Acyl-CoA dehydrogenase (hexadecanoyl-CoA) (ACOAD7f), EC 1.3.99.3
   Flavin adenine dinucleotide oxidized + Palmitoyl-CoA (n-C16:0CoA) ⇌ Flavin adenine dinucleotide reduced + Trans-Hexadec-2-enoyl-CoA  (cytosol)
   Genes: WP_003466693.1 or WP_003466965.1 or WP_047325589.1

17. 3-hydroxyacyl-CoA dehydratase (3-hydroxyhexadecanoyl-CoA) (ECOAH7), EC 4.2.1.74
   (S)-3-Hydroxyhexadecanoyl-CoA ⇌ H2O + Trans-Hexadec-2-enoyl-CoA  (cytosol)
   Genes: WP_003465522.1 or WP_047324684.1 or WP_047325628.1

18. Acetyl-CoA C-acetyltransferase (ACACT1r), EC 2.3.1.9
   2 Acetyl-CoA ⇌ Acetoacetyl-CoA + Coenzyme A  (cytosol)
   Genes: WP_003468657.1 or WP_004426470.1 or WP_038238703.1

19. 3-hydroxyacyl-CoA dehydrogenase (acetoacetyl-CoA) (HACD1), EC 1.1.1.35
   Acetoacetyl-CoA + H+ + Nicotinamide adenine dinucleotide - reduced ⇌ (S)-3-Hydroxybutanoyl-CoA + Nicotinamide adenine dinucleotide  (cytosol)
   Genes: WP_047324684.1

20. 3-hydroxyacyl-CoA dehydrogenase (acetoacetyl-CoA) (HACD1i), EC 1.1.1.35
   (S)-3-Hydroxybutanoyl-CoA + Nicotinamide adenine dinucleotide → Acetoacetyl-CoA + H+ + Nicotinamide adenine dinucleotide - reduced  (cytosol)
   Genes: WP_003465522.1 or WP_003472018.1 or WP_038236897.1 or WP_047324684.1

21. 3-ketoacyl-CoA thiolase (KAT1), EC 2.3.1.9
   Acetoacetyl-CoA + Coenzyme A → 2 Acetyl-CoA  (cytosol)
   Genes: WP_004426470.1 or WP_038238703.1

22. Acetyl-CoA C-acyltransferase (butanoyl-CoA) (r) (ACACT2r), EC 2.3.1.9
   Acetyl-CoA + Butanoyl-CoA ⇌ 3-Oxohexanoyl-CoA + Coenzyme A  (cytosol)
   Genes: WP_003468657.1 or WP_004426470.1 or WP_038238703.1

23. 3-hydroxyacyl-CoA dehydrogenase (3-oxohexanoyl-CoA) (HACD2), EC 1.1.1.35
   3-Oxohexanoyl-CoA + H+ + Nicotinamide adenine dinucleotide - reduced ⇌ (S)-3-Hydroxyhexanoyl-CoA + Nicotinamide adenine dinucleotide  (cytosol)
   Genes: WP_003468654.1 or WP_047324684.1

24. 3-hydroxyacyl-CoA dehydrogenase (3-oxohexanoyl-CoA) (HACD2i), EC 1.1.1.35
   (S)-3-Hydroxyhexanoyl-CoA + Nicotinamide adenine dinucleotide → 3-Oxohexanoyl-CoA + H+ + Nicotinamide adenine dinucleotide - reduced  (cytosol)
   Genes: WP_003465522.1 or WP_003472018.1 or WP_038236897.1 or WP_047324684.1

25. Acetyl-CoA C-acyltransferase (hexanoyl-CoA) (r) (ACACT3r), EC 2.3.1.9
   Acetyl-CoA + Hexanoyl-CoA (n-C6:0CoA) ⇌ 3-Oxooctanoyl-CoA + Coenzyme A  (cytosol)
   Genes: WP_003468657.1 or WP_004426470.1 or WP_038238703.1

26. 3-hydroxyacyl-CoA dehydrogenase (3-oxooctanoyl-CoA) (HACD3), EC 1.1.1.35
   3-Oxooctanoyl-CoA + H+ + Nicotinamide adenine dinucleotide - reduced ⇌ (S)-3-Hydroxyoctanoyl-CoA + Nicotinamide adenine dinucleotide  (cytosol)
   Genes: WP_003468654.1 or WP_047324684.1

27. 3-hydroxyacyl-CoA dehydrogenase (3-oxooctanoyl-CoA) (HACD3i), EC 1.1.1.35
   (S)-3-Hydroxyoctanoyl-CoA + Nicotinamide adenine dinucleotide → 3-Oxooctanoyl-CoA + H+ + Nicotinamide adenine dinucleotide - reduced  (cytosol)
   Genes: WP_003465522.1 or WP_003472018.1 or WP_038236897.1 or WP_047324684.1

28. Acetyl-CoA C-acyltransferase (octanoyl-CoA) (r) (ACACT4r), EC 2.3.1.9
   Acetyl-CoA + Octanoyl-CoA (n-C8:0CoA) ⇌ 3-Oxodecanoyl-CoA + Coenzyme A  (cytosol)
   Genes: WP_003468657.1 or WP_004426470.1 or WP_038238703.1

29. 3-hydroxyacyl-CoA dehydrogenase (3-oxodecanoyl-CoA) (HACD4), EC 1.1.1.35
   3-Oxodecanoyl-CoA + H+ + Nicotinamide adenine dinucleotide - reduced ⇌ (S)-3-Hydroxydecanoyl-CoA + Nicotinamide adenine dinucleotide  (cytosol)
   Genes: WP_003468654.1 or WP_047324684.1

30. 3-hydroxyacyl-CoA dehydratase (3-hydroxydecanoyl-CoA) (ECOAH4), EC 4.2.1.74
   (S)-3-Hydroxydecanoyl-CoA ⇌ Trans-Dec-2-enoyl-CoA + H2O  (cytosol)
   Genes: WP_003465522.1 or WP_047324684.1 or WP_047325628.1

31. Acyl-CoA dehydrogenase (decanoyl-CoA) (ACOAD4f), EC 1.3.99.3
   Decanoyl-CoA (n-C10:0CoA) + Flavin adenine dinucleotide oxidized ⇌ Trans-Dec-2-enoyl-CoA + Flavin adenine dinucleotide reduced  (cytosol)
   Genes: WP_003466693.1 or WP_003466965.1 or WP_047325589.1

32. 3-hydroxyacyl-CoA dehydrogenase (3-oxodecanoyl-CoA) (HACD4i), EC 1.1.1.35
   (S)-3-Hydroxydecanoyl-CoA + Nicotinamide adenine dinucleotide → 3-Oxodecanoyl-CoA + H+ + Nicotinamide adenine dinucleotide - reduced  (cytosol)
   Genes: WP_003465522.1 or WP_003472018.1 or WP_038236897.1 or WP_047324684.1

33. Acetyl-CoA C-acyltransferase (dodecanoyl-CoA) (r) (ACACT6r), EC 2.3.1.9
   Acetyl-CoA + Dodecanoyl-CoA (n-C12:0CoA) ⇌ 3-Oxotetradecanoyl-CoA + Coenzyme A  (cytosol)
   Genes: WP_003468657.1 or WP_004426470.1 or WP_038238703.1

34. 3-hydroxyacyl-CoA dehydrogenase (3-oxotetradecanoyl-CoA) (HACD6), EC 1.1.1.35
   3-Oxotetradecanoyl-CoA + H+ + Nicotinamide adenine dinucleotide - reduced ⇌ (S)-3-Hydroxytetradecanoyl-CoA + Nicotinamide adenine dinucleotide  (cytosol)
   Genes: WP_003468654.1 or WP_047324684.1

35. 3-hydroxyacyl-CoA dehydrogenase (3-oxotetradecanoyl-CoA) (HACD6i), EC 1.1.1.35
   (S)-3-Hydroxytetradecanoyl-CoA + Nicotinamide adenine dinucleotide → 3-Oxotetradecanoyl-CoA + H+ + Nicotinamide adenine dinucleotide - reduced  (cytosol)
   Genes: WP_003465522.1 or WP_003472018.1 or WP_038236897.1 or WP_047324684.1

36. Acetyl-CoA C-acyltransferase (tetradecanoyl-CoA) (r) (ACACT7r), EC 2.3.1.9
   Acetyl-CoA + Tetradecanoyl-CoA (n-C14:0CoA) ⇌ 3-Oxohexadecanoyl-CoA + Coenzyme A  (cytosol)
   Genes: WP_003468657.1 or WP_004426470.1 or WP_038238703.1

37. 3-hydroxyacyl-CoA dehydrogenase (3-oxohexadecanoyl-CoA) (HACD7), EC 1.1.1.35
   3-Oxohexadecanoyl-CoA + H+ + Nicotinamide adenine dinucleotide - reduced ⇌ (S)-3-Hydroxyhexadecanoyl-CoA + Nicotinamide adenine dinucleotide  (cytosol)
   Genes: WP_003468654.1 or WP_047324684.1

38. 3-hydroxyacyl-CoA dehydrogenase (3-oxohexadecanoyl-CoA) (HACD7i), EC 1.1.1.35
   (S)-3-Hydroxyhexadecanoyl-CoA + Nicotinamide adenine dinucleotide → 3-Oxohexadecanoyl-CoA + H+ + Nicotinamide adenine dinucleotide - reduced  (cytosol)
   Genes: WP_003465522.1 or WP_003472018.1 or WP_038236897.1 or WP_047324684.1

39. Acetyl-CoA acyltransferase (hexadecanoyl-CoA), (r) (ACACT8r)
   3-Oxooctadecanoyl-CoA + Coenzyme A ⇌ Acetyl-CoA + Palmitoyl-CoA (n-C16:0CoA)  (cytosol)
   Genes: WP_004426470.1 or WP_038238703.1

40. Acetyl-CoA carboxylase (ACCOAC), EC 6.4.1.2
   Acetyl-CoA + ATP + Bicarbonate → ADP + H+ + Malonyl-CoA + Phosphate  (cytosol)
   Genes: WP_003467454.1 and WP_003468393.1 and WP_003470511.1 and WP_003470512.1

41. Malonyl-CoA-ACP transacylase (MCOATA), EC 2.3.1.86
   Acyl carrier protein + Malonyl-CoA ⇌ Coenzyme A + Malonyl-[acyl-carrier protein]  (cytosol)
   Genes: WP_003468801.1 or WP_047325416.1 or (WP_003468801.1 and WP_003468806.1)

42. Beta-ketoacyl-ACP synthase (KAS14), EC 2.3.1.86
   Acetyl-ACP + H+ + Malonyl-[acyl-carrier protein] → Acyl carrier protein + Acetoacetyl-ACP + CO2  (cytosol)
   Genes: WP_003472817.1 or WP_003473189.1 or WP_047324599.1 or WP_047324949.1 or WP_047325342.1 or WP_047325461.1

43. Acetyl-CoA ACP transacylase (ACOATA), EC 2.3.1.86
   Acyl carrier protein + Acetyl-CoA ⇌ Acetyl-ACP + Coenzyme A  (cytosol)
   Genes: WP_003468800.1 or WP_003473189.1 or WP_047324599.1 or WP_047324949.1 or WP_047325342.1 or WP_047325461.1 or (WP_003468800.1 and WP_003468806.1)

44. Beta-ketoacyl-ACP synthase (2) (KAS15), EC 2.3.1.180
   Acetyl-CoA + H+ + Malonyl-[acyl-carrier protein] → Acetoacetyl-ACP + CO2 + Coenzyme A  (cytosol)
   Genes: WP_003468109.1 or WP_003468800.1 or WP_047324599.1 or WP_047324949.1 or WP_047325342.1 or WP_047325461.1

45. 3-hydroxy-myristoyl-ACP synthesis (KAS16)
   Dodecanoyl-ACP (n-C12:0ACP) + 2 H+ + Malonyl-[acyl-carrier protein] + Nicotinamide adenine dinucleotide phosphate - reduced → (R)-3-Hydroxytetradecanoyl-[acyl-carrier protein] + Acyl carrier protein + CO2 + Nicotinamide adenine dinucleotide phosphate  (cytosol)
   Genes: (WP_003468804.1 and WP_003473189.1) or (WP_003468804.1 and WP_047324599.1)

46. Malonyl-ACP decarboxylase (MACPD), EC 4.1.1.87
   H+ + Malonyl-[acyl-carrier protein] → Acetyl-ACP + CO2  (cytosol)
   Genes: WP_003472817.1 or WP_003473189.1 or WP_047324599.1 or WP_047324949.1 or WP_047325342.1 or WP_047325461.1

47. Acetyl-CoA C-acyltransferase (decanoyl-CoA) (r) (ACACT5r), EC 2.3.1.9
   3-Oxododecanoyl-CoA + Coenzyme A → Acetyl-CoA + Decanoyl-CoA (n-C10:0CoA)  (cytosol)
   Genes: WP_003468657.1 or WP_004426470.1 or WP_038238703.1

48. CDP-Diacylglycerol pyrophostatase (Ecoli) (CDAPPA_EC)
   H2O + 0.02 CDPdiacylglycerol (E coli) → CMP + 2 H+ + 0.02 Phosphatidate (E.coli)  (cytosol)

49. CDP-Diacylglycerol synthetase (Ecoli) (DASYN_EC)
   CTP + H+ + 0.02 Phosphatidate (E.coli) ⇌ Diphosphate + 0.02 CDPdiacylglycerol (E coli)  (cytosol)
   Genes: WP_003468416.1

50. 3-hydroxyacyl-CoA dehydrogenase (3-oxododecanoyl-CoA) (HACD5), EC 1.1.1.35
   3-Oxododecanoyl-CoA + H+ + Nicotinamide adenine dinucleotide - reduced ⇌ (S)-3-Hydroxydodecanoyl-CoA + Nicotinamide adenine dinucleotide  (cytosol)
   Genes: WP_003468654.1 or WP_047324684.1

51. 3-hydroxyacyl-CoA dehydrogenase (3-oxododecanoyl-CoA) (HACD5i), EC 1.1.1.35
   (S)-3-Hydroxydodecanoyl-CoA + Nicotinamide adenine dinucleotide → 3-Oxododecanoyl-CoA + H+ + Nicotinamide adenine dinucleotide - reduced  (cytosol)
   Genes: WP_003465522.1 or WP_003472018.1 or WP_038236897.1 or WP_047324684.1

52. 3-hydroxyacyl-CoA dehydrogenase (3-oxooctadecanoyl-CoA), peroxisomal (HACD8), EC 1.1.1.35
   3-Oxooctadecanoyl-CoA + H+ + Nicotinamide adenine dinucleotide - reduced ⇌ (S)-3-Hydroxyoctadecanoyl-CoA + Nicotinamide adenine dinucleotide  (cytosol)
   Genes: WP_047324684.1

53. 3-hydroxyacyl-CoA dehydrogenase (3-oxooctadecanoyl-CoA) (HACD8i), EC 1.1.1.35
   (S)-3-Hydroxyoctadecanoyl-CoA + Nicotinamide adenine dinucleotide → 3-Oxooctadecanoyl-CoA + H+ + Nicotinamide adenine dinucleotide - reduced  (cytosol)
   Genes: WP_003465522.1 or WP_038236897.1 or WP_047324684.1

Genes: WP_003468657.1, WP_004426470.1, WP_038238703.1, WP_003467454.1, WP_003468393.1, WP_003470511.1, WP_003470512.1, WP_003466693.1, WP_003466965.1, WP_047325589.1, WP_003468800.1, WP_003473189.1, WP_047324599.1, WP_047324949.1, WP_047325342.1, WP_047325461.1, WP_003468806.1, WP_038236897.1, WP_047325628.1, WP_003468416.1, WP_003465522.1, WP_047324684.1, WP_003472018.1, WP_003468654.1, WP_003472817.1, WP_003468109.1, WP_003468804.1, WP_003468801.1, WP_047325416.1